Pathway: Biosynthesis of various plant secondary metabolites - Thermodesulfobacterium commune
KEGG pathway tcm00999
Organism: Thermodesulfobacterium commune (Prokaryotes > Bacteria > Thermodesulfobacteriota > Thermodesulfobacterium)
Derived from the reference map by orthology, which does not show that the pathway is active here.
Class: Metabolism > Biosynthesis of other secondary metabolites

Reactions
  L-Methionine => S-Adenosyl-L-methionine. Orthophosphate + Diphosphate + S-Adenosyl-L-methionine <=> ATP + L-Methionine + H2O (R00177, EC 2.5.1.6). Catalysed by S-adenosylmethionine synthetase: HL41_04735.
  3-Dehydroshikimate => 3,5-Dehydroshikimate. 3-Dehydroshikimate + NADP+ <=> 3,5-Dehydroshikimate + NADPH + H+ (R12885, EC 1.1.1.25). Catalysed by shikimate dehydrogenase: HL41_01950.
